NADP-dependent malic enzyme (Malic enzyme, men-1, UniProt Q9U296)

Organism: Caenorhabditis elegans
Copies in the complex: 4

Reactions catalysed:
L-Malic acid + NADP <=> Pyruvic acid + Carbon dioxide + NADPH + Hydrogen Ion
NADP + L-Malic acid => NADPH + Hydrogen + Carbon dioxide + Pyruvic acid